Fatty acid degradation - Caldibacillus thermoamylovorans
KEGG pathway bthv00071
Organism: Caldibacillus thermoamylovorans (Prokaryotes > Bacteria > Bacilli > Caldibacillus)
Genes are placed on KEGG's reference pathway by orthology. The organism may not use every step.
Class: Metabolism > Lipid metabolism

[beta-Oxidation (module M00087, complete in this genome)]
Step 1: Palmitoyl-CoA => trans-Hexadec-2-enoyl-CoA. Palmitoyl-CoA + FAD <=> trans-Hexadec-2-enoyl-CoA + FADH2 (R01279, EC 1.3.8.7). Catalysed by acyl-CoA dehydrogenase: CQJ30_13985, CQJ30_16490, CQJ30_08985, CQJ30_09355, CQJ30_14005.
Step 2: trans-Hexadec-2-enoyl-CoA <=> (S)-3-Hydroxyhexadecanoyl-CoA. (S)-3-Hydroxyhexadecanoyl-CoA <=> trans-Hexadec-2-enoyl-CoA + H2O (R04738, EC 4.2.1.17). Catalysed by enoyl-CoA hydratase: CQJ30_13330.
Step 3: (S)-3-Hydroxyhexadecanoyl-CoA <=> 3-Oxopalmitoyl-CoA. (S)-3-Hydroxyhexadecanoyl-CoA + NAD+ <=> 3-Oxopalmitoyl-CoA + NADH + H+ (R04737, EC 1.1.1.35). Catalysed by 3-hydroxyacyl-CoA dehydrogenase: CQJ30_02175; 3-hydroxyacyl-CoA dehydrogenase: CQJ30_15125.
Step 4: 3-Oxopalmitoyl-CoA <=> Tetradecanoyl-CoA + Acetyl-CoA. Tetradecanoyl-CoA + Acetyl-CoA <=> CoA + 3-Oxopalmitoyl-CoA (R03991, EC 2.3.1.16). Catalysed by acetyl-CoA acyltransferase: CQJ30_16485, CQJ30_15120, CQJ30_09340.
Step 5: Tetradecanoyl-CoA => trans-Tetradec-2-enoyl-CoA. Tetradecanoyl-CoA + FAD <=> trans-Tetradec-2-enoyl-CoA + FADH2 (R03990, EC 1.3.8.7). Catalysed by acyl-CoA dehydrogenase: CQJ30_13985, CQJ30_16490, CQJ30_08985, CQJ30_09355, CQJ30_14005.
Step 6: trans-Tetradec-2-enoyl-CoA <=> (S)-3-Hydroxytetradecanoyl-CoA. (S)-3-Hydroxytetradecanoyl-CoA <=> trans-Tetradec-2-enoyl-CoA + H2O (R04740, EC 4.2.1.17). Catalysed by enoyl-CoA hydratase: CQJ30_13330.
Step 7: (S)-3-Hydroxytetradecanoyl-CoA <=> 3-Oxotetradecanoyl-CoA. (S)-3-Hydroxytetradecanoyl-CoA + NAD+ <=> 3-Oxotetradecanoyl-CoA + NADH (R04739, EC 1.1.1.35). Catalysed by 3-hydroxyacyl-CoA dehydrogenase: CQJ30_02175; 3-hydroxyacyl-CoA dehydrogenase: CQJ30_15125.
Step 8: 3-Oxotetradecanoyl-CoA <=> Lauroyl-CoA + Acetyl-CoA. Lauroyl-CoA + Acetyl-CoA <=> CoA + 3-Oxotetradecanoyl-CoA (R03858, EC 2.3.1.16). Catalysed by acetyl-CoA acyltransferase: CQJ30_16485, CQJ30_15120, CQJ30_09340.
Step 9: Lauroyl-CoA => 2-trans-Dodecenoyl-CoA. Lauroyl-CoA + FAD <=> 2-trans-Dodecenoyl-CoA + FADH2 (R03857, EC 1.3.8.7). Catalysed by acyl-CoA dehydrogenase: CQJ30_13985, CQJ30_16490, CQJ30_08985, CQJ30_09355, CQJ30_14005.
Step 10: 2-trans-Dodecenoyl-CoA <=> (S)-3-Hydroxydodecanoyl-CoA. (S)-3-Hydroxydodecanoyl-CoA <=> 2-trans-Dodecenoyl-CoA + H2O (R04170, EC 4.2.1.17). Catalysed by enoyl-CoA hydratase: CQJ30_13330.
Step 11: (S)-3-Hydroxydodecanoyl-CoA <=> 3-Oxododecanoyl-CoA. (S)-3-Hydroxydodecanoyl-CoA + NAD+ <=> 3-Oxododecanoyl-CoA + NADH + H+ (R04741, EC 1.1.1.35). Catalysed by 3-hydroxyacyl-CoA dehydrogenase: CQJ30_02175; 3-hydroxyacyl-CoA dehydrogenase: CQJ30_15125.
Step 12: 3-Oxododecanoyl-CoA <=> Decanoyl-CoA + Acetyl-CoA. Decanoyl-CoA + Acetyl-CoA <=> CoA + 3-Oxododecanoyl-CoA (R04742, EC 2.3.1.16). Catalysed by acetyl-CoA acyltransferase: CQJ30_16485, CQJ30_15120, CQJ30_09340.
Step 13: Decanoyl-CoA => trans-Dec-2-enoyl-CoA. Decanoyl-CoA + FAD <=> trans-Dec-2-enoyl-CoA + FADH2 (R04754, EC 1.3.8.7). Catalysed by acyl-CoA dehydrogenase: CQJ30_13985, CQJ30_16490, CQJ30_08985, CQJ30_09355, CQJ30_14005.
Step 14: trans-Dec-2-enoyl-CoA <=> (S)-Hydroxydecanoyl-CoA. (S)-Hydroxydecanoyl-CoA <=> trans-Dec-2-enoyl-CoA + H2O (R04744, EC 4.2.1.17). Catalysed by enoyl-CoA hydratase: CQJ30_13330.
Step 15: (S)-Hydroxydecanoyl-CoA <=> 3-Oxodecanoyl-CoA. (S)-Hydroxydecanoyl-CoA + NAD+ <=> 3-Oxodecanoyl-CoA + NADH + H+ (R04743, EC 1.1.1.35). Catalysed by 3-hydroxyacyl-CoA dehydrogenase: CQJ30_02175; 3-hydroxyacyl-CoA dehydrogenase: CQJ30_15125.
Step 16: 3-Oxodecanoyl-CoA <=> Octanoyl-CoA + Acetyl-CoA. Octanoyl-CoA + Acetyl-CoA <=> CoA + 3-Oxodecanoyl-CoA (R03778, EC 2.3.1.16). Catalysed by acetyl-CoA acyltransferase: CQJ30_16485, CQJ30_15120, CQJ30_09340.
Step 17: Octanoyl-CoA => trans-Oct-2-enoyl-CoA. Octanoyl-CoA + FAD <=> trans-Oct-2-enoyl-CoA + FADH2 (R03777, EC 1.3.8.7). Catalysed by acyl-CoA dehydrogenase: CQJ30_13985, CQJ30_16490, CQJ30_08985, CQJ30_09355, CQJ30_14005.
Step 18: trans-Oct-2-enoyl-CoA <=> (S)-3-Hydroxyoctanoyl-CoA. (S)-3-Hydroxyoctanoyl-CoA <=> trans-Oct-2-enoyl-CoA + H2O (R04746, EC 4.2.1.17). Catalysed by enoyl-CoA hydratase: CQJ30_13330.
Step 19: (S)-3-Hydroxyoctanoyl-CoA <=> 3-Oxooctanoyl-CoA. (S)-3-Hydroxyoctanoyl-CoA + NAD+ <=> 3-Oxooctanoyl-CoA + NADH + H+ (R04745, EC 1.1.1.35). Catalysed by 3-hydroxyacyl-CoA dehydrogenase: CQJ30_02175; 3-hydroxyacyl-CoA dehydrogenase: CQJ30_15125.
Step 20: 3-Oxooctanoyl-CoA <=> Hexanoyl-CoA + Acetyl-CoA. Hexanoyl-CoA + Acetyl-CoA <=> CoA + 3-Oxooctanoyl-CoA (R04747, EC 2.3.1.16). Catalysed by acetyl-CoA acyltransferase: CQJ30_16485, CQJ30_15120, CQJ30_09340.
Step 21: Hexanoyl-CoA => trans-Hex-2-enoyl-CoA. Hexanoyl-CoA + FAD <=> trans-Hex-2-enoyl-CoA + FADH2 (R04751, EC 1.3.8.1, 1.3.8.7). Catalysed by butyryl-CoA dehydrogenase: CQJ30_18270; acyl-CoA dehydrogenase: CQJ30_13985, CQJ30_16490, CQJ30_08985, CQJ30_09355, CQJ30_14005.
Step 22: trans-Hex-2-enoyl-CoA <=> (S)-Hydroxyhexanoyl-CoA. Reaction R04749. No gene is listed for this step.
Step 23: (S)-Hydroxyhexanoyl-CoA <=> 3-Oxohexanoyl-CoA. (S)-Hydroxyhexanoyl-CoA + NAD+ <=> 3-Oxohexanoyl-CoA + NADH + H+ (R04748, EC 1.1.1.35). Catalysed by 3-hydroxyacyl-CoA dehydrogenase: CQJ30_02175; 3-hydroxyacyl-CoA dehydrogenase: CQJ30_15125.
Step 24: 3-Oxohexanoyl-CoA <=> Butanoyl-CoA + Acetyl-CoA. Acetyl-CoA + Butanoyl-CoA <=> CoA + 3-Oxohexanoyl-CoA (R01177, EC 2.3.1.16, 2.3.1.9). Catalysed by acetyl-CoA C-acetyltransferase: CQJ30_14010, CQJ30_14330, CQJ30_18285; acetyl-CoA acyltransferase: CQJ30_16485, CQJ30_15120, CQJ30_09340.
Step 25: Butanoyl-CoA => Crotonoyl-CoA. Butanoyl-CoA + FAD <=> FADH2 + Crotonoyl-CoA (R01175, EC 1.3.8.1, 1.3.8.7). Catalysed by butyryl-CoA dehydrogenase: CQJ30_18270; acyl-CoA dehydrogenase: CQJ30_13985, CQJ30_16490, CQJ30_08985, CQJ30_09355, CQJ30_14005.
Step 26: Crotonoyl-CoA <=> (S)-3-Hydroxybutanoyl-CoA. (S)-3-Hydroxybutanoyl-CoA <=> Crotonoyl-CoA + H2O (R03026, EC 4.2.1.17). Catalysed by enoyl-CoA hydratase: CQJ30_13330.
Step 27: (S)-3-Hydroxybutanoyl-CoA <=> Acetoacetyl-CoA. (S)-3-Hydroxybutanoyl-CoA + NAD+ <=> Acetoacetyl-CoA + NADH + H+ (R01975, EC 1.1.1.35). Catalysed by 3-hydroxyacyl-CoA dehydrogenase: CQJ30_02175; 3-hydroxyacyl-CoA dehydrogenase: CQJ30_15125.
Step 28: Acetoacetyl-CoA <=> Acetyl-CoA. 2 Acetyl-CoA <=> CoA + Acetoacetyl-CoA (R00238, EC 2.3.1.16, 2.3.1.9). Catalysed by acetyl-CoA C-acetyltransferase: CQJ30_14010, CQJ30_14330, CQJ30_18285; acetyl-CoA acyltransferase: CQJ30_16485, CQJ30_15120, CQJ30_09340.

[Further reactions]
Hexadecanoic acid <=> Palmitoyl-CoA. ATP + Hexadecanoic acid + CoA <=> AMP + Palmitoyl-CoA + Diphosphate (R01280, EC 6.2.1.3). Catalysed by long-chain-fatty-acid---CoA ligase: CQJ30_09015, CQJ30_09020, CQJ30_13340, CQJ30_09325.
Primary alcohol <=> Aldehyde. Primary alcohol + NAD+ <=> Aldehyde + NADH + H+ (R00623, EC 1.1.1.1). Catalysed by S-(hydroxymethyl)glutathione dehydrogenase / alcohol dehydrogenase: CQJ30_01115; acetaldehyde dehydrogenase / alcohol dehydrogenase: CQJ30_12865; alcohol dehydrogenase, propanol-preferring: CQJ30_07260; alcohol dehydrogenase: CQJ30_12900.
Aldehyde <=> Fatty acid. Aldehyde + NAD+ + H2O <=> Fatty acid + NADH + H+ (R00631, EC 1.2.1.3). Catalysed by aldehyde dehydrogenase (NAD+): CQJ30_07265, CQJ30_06900.

[Modules complete in this genome]
beta-Oxidation, acyl-CoA synthesis (M00086)
beta-Oxidation (M00087)
